Glycolysis in Aquisphaera giovannonii

Class: Carbohydrate degradation. Proteins placed by automatic annotation (unreviewed entries).

Sub-pathway: D-glyceraldehyde 3-phosphate and glycerone phosphate from D-glucose
Step 2 of 4: glucose-6-phosphate isomerase (EC 5.3.1.9). Genes: pgi (OJF2_23640, A0A5B9W0T9)
  alpha-D-glucose 6-phosphate = beta-D-fructose 6-phosphate [RHEA:11816]
Step 3 of 4: diphosphate--fructose-6-phosphate 1-phosphotransferase (EC 2.7.1.90). Genes: pfp_1 (OJF2_14770, A0A5B9VZ04), pfkA1 (OJF2_67160, A0A5B9WBR0)
  beta-D-fructose 6-phosphate + diphosphate = beta-D-fructose 1,6-bisphosphate + phosphate + H(+) [RHEA:13613]
Step 3 of 4: 6-phosphofructokinase (EC 2.7.1.11); diphosphate--fructose-6-phosphate 1-phosphotransferase (EC 2.7.1.90). Genes: pfp_2 (OJF2_21370, A0A5B9VZ82)
  beta-D-fructose 6-phosphate + ATP = beta-D-fructose 1,6-bisphosphate + ADP + H(+) [RHEA:16109]
  beta-D-fructose 6-phosphate + diphosphate = beta-D-fructose 1,6-bisphosphate + phosphate + H(+) [RHEA:13613]

Sub-pathway: D-glyceraldehyde 3-phosphate from glycerone phosphate
Step 1 of 1: triose-phosphate isomerase (EC 5.3.1.1). Genes: tpiA (OJF2_69670, A0A5B9WCN2)
  D-glyceraldehyde 3-phosphate = dihydroxyacetone phosphate [RHEA:18585]

Sub-pathway: pyruvate from D-glyceraldehyde 3-phosphate
Step 2 of 5: phosphoglycerate kinase (EC 2.7.2.3). Genes: pgk (OJF2_24680, A0A5B9VZS5)
  (2R)-3-phosphoglycerate + ATP = (2R)-3-phospho-glyceroyl phosphate + ADP [RHEA:14801]
Step 3 of 5: phosphoglycerate mutase (2,3-diphosphoglycerate-dependent) (EC 5.4.2.11); phosphoglycerate mutase (2,3-diphosphoglycerate-independent) (EC 5.4.2.12). Genes: gpmA (OJF2_78520, A0A5B9WFB6)
  (2R)-2-phosphoglycerate = (2R)-3-phosphoglycerate [RHEA:15901]
Step 4 of 5: phosphopyruvate hydratase (EC 4.2.1.11). Genes: eno_1 (OJF2_38930, A0A5B9W418), eno_2 (OJF2_44600, A0A5B9W5M3)
  (2R)-2-phosphoglycerate = phosphoenolpyruvate + H2O [RHEA:10164]
Step 5 of 5: pyruvate kinase (EC 2.7.1.40). Genes: pyk (OJF2_46930, A0A5B9W695)
  pyruvate + ATP = phosphoenolpyruvate + ADP + H(+) [RHEA:18157]

Not placed at a step:
Other members. Genes: pfp_3 (OJF2_69040, A0A5B9WCH1)
